Wybutosine-tRNA(Phe) biosynthesis in Plasmodium malariae

Class: tRNA modification. Proteins placed by automatic annotation (unreviewed entries).

Member: tRNA 4-demethylwyosine synthase (AdoMet-dependent) (EC 4.1.3.44). Genes: PmUG01_10019600 (PMUG01_10019600, A0A1D3RHR9)
  N(1)-methylguanosine(37) in tRNA(Phe) + pyruvate + S-adenosyl-L-methionine = 4-demethylwyosine(37) in tRNA(Phe) + 5'-deoxyadenosine + L-methionine + CO2 + H2O [RHEA:36347]
Member: tRNA(Phe) 7-[(3-amino-3-carboxypropyl)-4-demethylwyosine(37)-N(4)]-methyltransferase (EC 2.1.1.282). Genes: PmUG01_06010100 (PMUG01_06010100, A0A1D3JJC5)
  4-demethyl-7-[(3S)-3-amino-3-carboxypropyl]wyosine(37) in tRNA(Phe) + S-adenosyl-L-methionine = 7-[(3S)-3-amino-3-carboxypropyl]wyosine(37) in tRNA(Phe) + S-adenosyl-L-homocysteine + H(+) [RHEA:36635]
